Organism: Dioscorea dumetorum
Source: MapMan bin assignment (PLAZA 5.0)

Genes assigned to this bin (5):
DDU002G0451, DDU606G0027, DDU611G0003, DDU689G0439, DDU915G0025

MapMan bin: Photosynthesis > calvin cycle > glyceraldehyde 3-phosphate dehydrogenase
Identifier: 1.2.3
Parent bin: Photosynthesis > calvin cycle
